MapMan bin: RNA processing > pre-mRNA splicing > U1/U2/U4/U5-associated Sm accessory ribonucleoprotein complex > component Sm-F
Species: Pisum sativum
Database: MapMan bin assignment (PLAZA 5.0)
Identifier: 16.2.2.6
Parent bin: RNA processing > pre-mRNA splicing > U1/U2/U4/U5-associated Sm accessory ribonucleoprotein complex

Genes assigned to this bin (1):
- Psat0s2718g0040
